Organism: Aeromonas dhakensis. Proteins placed by automatic annotation (unreviewed entries).

Sub-pathway: (R)-lactate from methylglyoxal
Step 1 of 2: lactoylglutathione lyase (EC 4.4.1.5). Genes: HMPREF1171_01754 (K1JA47)
  (R)-S-lactoylglutathione = methylglyoxal + glutathione [RHEA:19069]
Step 2 of 2: hydroxyacylglutathione hydrolase (EC 3.1.2.6). Genes: gloB (HMPREF1171_00648, K1JGS2)
  an S-(2-hydroxyacyl)glutathione + H2O = a 2-hydroxy carboxylate + glutathione + H(+) [RHEA:21864]

Pathway: methylglyoxal degradation (secondary metabolite metabolism) in Aeromonas dhakensis.
